Organism: Amycolatopsis arida. Proteins placed by automatic annotation (unreviewed entries).

Sub-pathway: L-homocysteine from S-adenosyl-L-homocysteine
Step 1 of 1: adenosylhomocysteinase (EC 3.13.2.1). Genes: ahcY (SAMN05421810_101743, A0A1I5M0N2), ahcY (SAMN05421810_102315, A0A1I5PJT1)
  S-adenosyl-L-homocysteine + H2O = L-homocysteine + adenosine [RHEA:21708]

Pathway: L-homocysteine biosynthesis (amino-acid biosynthesis) in Amycolatopsis arida.
